Protein ubiquitination in Cicer arietinum

Class: Protein modification. Proteins placed by automatic annotation (unreviewed entries).

Member: peptidylprolyl isomerase (EC 5.2.1.8). Genes: LOC101492488 (A0A1S2YY95)
  [protein]-peptidylproline (omega=180) = [protein]-peptidylproline (omega=0) [RHEA:16237]
Other members. Genes: LOC101493345 (A0A1S2X9H1), LOC101514816 (A0A1S2X9K1), LOC101505583 (A0A1S2XA18), LOC101515692 (A0A1S2XBA7), LOC101493874 (A0A1S2XBQ5), LOC101492343 (A0A1S2XBZ2), LOC101502052 (A0A1S2XC52), LOC101494833 (A0A1S2XCP7), LOC101514941 (A0A1S2XCQ6), LOC101515147 (A0A1S2XD32), LOC101498530 (A0A1S2XDQ8), LOC101497223 (A0A1S2XDS8), LOC101494213 (A0A1S2XE69), LOC101511707 (A0A1S2XEK7), LOC101512761 (A0A1S2XEZ8), LOC101495597 (A0A1S2XF79), LOC101492019 (A0A1S2XFD8), LOC101492358 (A0A1S2XFL2), LOC101514076 (A0A1S2XGM8), LOC101505595 (A0A1S2XH12), LOC101507761 (A0A1S2XHY5), LOC101509555 (A0A1S2XHY9), LOC101504430 (A0A1S2XIG5), LOC101508600 (A0A1S2XIN8), LOC101507659 (A0A1S2XJW6), LOC101504653 (A0A1S2XJY1), LOC101512372 (A0A1S2XKC4), LOC101497023 (A0A1S2XKI1), LOC101513864 (A0A1S2XL57), LOC101513231 (A0A1S2XL60), LOC101508820 (A0A1S2XLA4), LOC101506055 (A0A1S2XLY0), LOC101513561 (A0A1S2XMP7), LOC101488927 (A0A1S2XN58), LOC101500404 (A0A1S2XNU5), LOC101502828 (A0A1S2XNW8), LOC101508109 (A0A1S2XQ12), LOC101507257 (A0A1S2XQ21), LOC101489704 (A0A1S2XQ67), LOC101507044 (A0A1S2XRT0), LOC101489600 (A0A1S2XSC0), LOC101508837 (A0A1S2XTF2), LOC101511416 (A0A1S2XTG0), LOC101504462 (A0A1S2XTI5), LOC101512497 (A0A1S2XTN6), LOC101503925 (A0A1S2XUP6), LOC101489394 (A0A1S2XUT1), LOC101502431 (A0A1S2XUX0), LOC101498722 (A0A1S2XVF7), LOC101514772 (A0A1S2XW43), LOC101505202 (A0A1S2XWV7), LOC101506399 (A0A1S2XWW0), LOC101501900 (A0A1S2XXB3), LOC101494054 (A0A1S2XXF0), LOC101505107 (A0A1S2XXN0), LOC101504799 (A0A1S2XZ66), LOC101504591 (A0A1S2XZS7), LOC101491859 (A0A1S2Y0G9), LOC101505875 (A0A1S2Y0S2), LOC101503852 (A0A1S2Y167), LOC101492642 (A0A1S2Y168), LOC101504916 (A0A1S2Y1I7), LOC101503516 (A0A1S2Y2B5), LOC101501181 (A0A1S2Y2W1), LOC101510265 (A0A1S2Y383), LOC101508232 (A0A1S2Y3Z1), LOC101491449 (A0A1S2Y4R0), LOC101507404 (A0A1S2Y4S5), LOC101515435 (A0A1S2Y4W2), LOC101493749 (A0A1S2Y5F3), LOC101494906 (A0A1S2Y5F8), LOC101500542 (A0A1S2Y5H4), LOC101498850 (A0A1S2Y5P9), LOC101512211 (A0A1S2Y6X4), LOC101504270 (A0A1S2Y7B4), LOC101501290 (A0A1S2Y8L7), LOC101499384 (A0A1S2Y8R2), LOC101501821 (A0A1S2Y901), LOC101507091 (A0A1S2Y978), LOC101491777 (A0A1S2Y9W8), LOC101506976 (A0A1S2YAJ6), LOC101502669 (A0A1S2YBM8), LOC101507829 (A0A1S2YCI2), LOC101503752 (A0A1S2YCP1), LOC101513180 (A0A1S2YCV6), LOC101497632 (A0A1S2YD77), LOC101513612 (A0A1S2YDN6), LOC101506434 (A0A1S2YDR7), LOC101488771 (A0A1S2YDT9), LOC101513811 (A0A1S2YE71), LOC101508775 (A0A1S2YEB3), LOC101490732 (A0A1S2YEM9), LOC101491262 (A0A1S2YF22), LOC101496984 (A0A1S2YFA3), LOC101506982 (A0A1S2YFK0), LOC101501511 (A0A1S2YG17), LOC101503970 (A0A1S2YH39), LOC101506769 (A0A1S2YHD5), LOC101499184 (A0A1S2YHP0), LOC101506114 (A0A1S2YHY2), LOC101506770 (A0A1S2YIC6), LOC101512750 (A0A1S2YIE4), LOC101505573 (A0A1S2YIN0), LOC101507210 (A0A1S2YJ29), LOC101499911 (A0A1S2YJI1), LOC101512751 (A0A1S2YJL2), LOC101501301 (A0A1S2YJU1), LOC101492450 (A0A1S2YJZ1), LOC101493981 (A0A1S2YKS8), LOC101506886 (A0A1S2YL54), LOC101488454 (A0A1S2YL64), LOC101494514 (A0A1S2YLS8), LOC101496133 (A0A1S2YLT2), LOC101500573 (A0A1S2YM76), LOC101493018 (A0A1S2YN84), LOC101488460 (A0A1S2YNA7), LOC101504729 (A0A1S2YND6), LOC101499732 (A0A1S2YPL5), LOC101491081 (A0A1S2YRP5), LOC101510965 (A0A1S2YS78), LOC101493893 (A0A1S2YSH4), LOC101504107 (A0A1S2YSJ6), LOC101492473 (A0A1S2YSM8), LOC101491493 (A0A1S2YTK0), LOC101494849 (A0A1S2YTQ9), LOC101510105 (A0A1S2YUP5), LOC101491933 (A0A1S2YVA8), LOC101491184 (A0A1S2YVJ6), LOC101511723 (A0A1S2YVK4), LOC101512370 (A0A1S2YWG3), LOC101514745 (A0A1S2YXD7), LOC101513330 (A0A1S2YXD8), LOC101515391 (A0A1S2YXE0), LOC101515725 (A0A1S2YXE3), LOC101514213 (A0A1S2YY77), LOC101496166 (A0A1S2YY96), LOC101493275 (A0A1S2YY98), LOC101498812 (A0A1S2YYA5), LOC101505400 (A0A1S2YYS2), LOC101497030 (A0A1S2YZT8), LOC101489260 (A0A1S2YZZ5), LOC101496838 (A0A1S2Z1K3), LOC101498144 (A0A1S2Z1V2), LOC101496176 (A0A1S2Z1Z0), LOC101489913 (A0A1S2Z241), LOC101513353 (A0A1S2Z3E7), LOC101499980 (A0A1S2Z5V7), LOC101505010 (A0A1S2Z684), LOC101501905 (A0A1S2Z7R4), LOC101490713 (A0A1S2Z8Q6), LOC101494277 (A0A1S2Z8R1), LOC101493591 (A0A1S3DY73), LOC101514338 (A0A1S3E1S7), LOC101511000 (A0A1S3E1U2), LOC101489954 (A0A1S3E4J7), LOC101511990 (A0A1S3E6A8), LOC101501302 (A0A1S3EBG2), LOC101507968 (A0A1S3EEM2), LOC101492808 (A0A1S3EEN9), LOC101505074 (A0A1S3EFJ6), LOC101488833 (A0A1S3EG96), LOC101494048 (A0A1S3EL62), LOC101510489 (A0A3Q7K726), LOC101493695 (A0A3Q7K734), LOC101511190 (A0A3Q7K7M8), SKP1 (A0A3Q7K7S7), LOC101500014 (A0A3Q7XCT9), LOC113783911 (A0A3Q7XG65), LOC113784405 (A0A3Q7XRF7), LOC101503059 (A0A3Q7XYI0), LOC101501527 (A0A3Q7Y7D2), LOC101508961 (A0A3Q7Y8W4)
